Organism: Tripterygium wilfordii
Source: MapMan bin assignment (PLAZA 5.0)

Subgroup 1 (4):
TWI38G0711, TWI38G0885, TWI39G0370, TWI39G0424

Regulatory diphthamide-modification (9):
TWI14G0382, TWI14G0718, TWI36G1092, TWI53G1576, TWI56G0936, TWI56G0989, TWI63G0500, TWI74G0309, TWI79G0513

MapMan bin: Protein biosynthesis > translation elongation > eEF2 mRNA-translocation factor activity
Identifier: 17.5.2
Parent bin: Protein biosynthesis > translation elongation
Child terms with annotated genes: Protein biosynthesis > translation elongation > eEF2 mRNA-translocation factor activity > mRNA-translocation factor (eEF2) (4); Protein biosynthesis > translation elongation > eEF2 mRNA-translocation factor activity > regulatory eEF2 diphthamide-modification (9)
